MapMan bin: Cell cycle organisation > mitosis and meiosis > chromosome segregation > centromere assembly and maintenance > chromosome passenger complex (CPC) > component INCENP/WYRD
Species: Dioscorea dumetorum
Database: MapMan bin assignment (PLAZA 5.0)
Identifier: 13.3.2.2.1.2
Parent bin: Cell cycle organisation > mitosis and meiosis > chromosome segregation > centromere assembly and maintenance > chromosome passenger complex (CPC)

Genes assigned to this bin (1):
- DDU775G0297
